NME2: predicted functional interactions
Reactome functional interaction network. Organism: Homo sapiens.

- NME2 has a predicted functional interaction (classifier score) with AKR1A1 (0.92), AKR1B1 (0.92), AKR1C3 (0.90), CFL1 (0.91), DNM2 (0.91), ENO2 (0.89), ENO3 (0.89), FKBP1A (0.90), HSF1 (0.89), NME3 (0.97), NME4 (0.92), PKM (0.89), PRDX6 (0.88), RHOB (0.91), RPS3 (0.90), SOD1 (0.95), TKT (0.89), VCP (0.92), WWOX (0.89).